Lagging strand synthesis

Organism: Beta vulgaris
Source: Plant Reactome R-BVU-9675885

Inferred computationally, by protein orthology, from the curated rice pathway; names of forms and residue numbers follow that pathway's proteins.

Part of: DNA strand Elongation

Steps in order:

Step 1. Formation of Okazaki fragments
Reaction: Processive complex => Processive complex:Okazaki fragment
Compartment: nucleoplasm
Enzyme or catalyst: DNA polymerase delta tetramer, DNA-directed DNA polymerase activity (EC 2.7.7.7)
Where:
  Processive complex = complex of DNA polymerase delta tetramer, RNA primer:DNA primer:origin duplex:PCNA homotrimer
  DNA polymerase delta tetramer = complex of LOC104890594, LOC104889194, LOC104891331, LOC104890137
  RNA primer:DNA primer:origin duplex:PCNA homotrimer = complex of RNA primer:origin duplex:DNA primer, PCNA homotrimer
  RNA primer:origin duplex:DNA primer = complex of DNA primer, RNA primer:origin duplex:DNA polymerase alpha:primase complex
  RNA primer:origin duplex:DNA polymerase alpha:primase complex = complex of RNA primer, origin of replication, DNA polymerase alpha:primase
  DNA polymerase alpha:primase = complex of LOC104884463, LOC104897633, LOC104897536, Ghost homologue of POLA4
  PCNA homotrimer = complex of 3 LOC104900019
  Processive complex:Okazaki fragment = complex of Processive complex, Okazaki fragment
Follows, from another pathway: Formation of Processive complex (in Leading strand synthesis)
Followed by: step 2

Step 2. Formation of Flap intermediate
Reaction: Processive complex:Okazaki fragment => Processive complex:Okazaki fragment:Flap
Compartment: nucleoplasm
Where:
  Processive complex:Okazaki fragment:Flap = complex of Processive complex:Okazaki fragment, Flap

Genes (8): LOC104884463, LOC104889194, LOC104890137, LOC104890594, LOC104891331, LOC104897536, LOC104897633, LOC104900019